Organism: Maribacter algicola. Proteins placed by automatic annotation (unreviewed entries).

Sub-pathway: CDP-diacylglycerol from sn-glycerol 3-phosphate
Step 3 of 3: phosphatidate cytidylyltransferase (EC 2.7.7.41). Genes: DZC72_15385 (A0A426RFF8)
  a 1,2-diacyl-sn-glycero-3-phosphate + CTP + H(+) = a CDP-1,2-diacyl-sn-glycerol + diphosphate [RHEA:16229]

Pathway: CDP-diacylglycerol biosynthesis (phospholipid metabolism) in Maribacter algicola.
